A KEGG organism pathway
Organism: Bifidobacterium thermophilum (Prokaryotes > Bacteria > Actinomycetota > Bifidobacterium)
Genes are placed on KEGG's reference pathway by orthology. The organism may not use every step.

Genes:
* dnaK (D805_1681): molecular chaperone DnaK [K04043]
* groEL (D805_1132): chaperonin GroEL [K04077; EC 5.6.1.7]

Name of this pathway: Integrated stress response (ISR) signaling pathway - Bifidobacterium thermophilum
KEGG pathway btp04156
Class: Cellular Processes > Cell growth and death
